A KEGG organism pathway
Organism: Brevibacterium linens BS258 (Prokaryotes > Bacteria > Actinomycetota > Brevibacterium)
The steps and any description are KEGG's general ones. This genome's genes are matched to them by orthology.

Reactions
* UDP-glucose => UDP-glucuronate. UDP-glucose + H2O + 2 NAD+ <=> UDP-glucuronate + 2 NADH + 2 H+ (R00286, EC 1.1.1.22). Catalysed by UDPglucose 6-dehydrogenase: A2T55_10225.
* D-Glucuronolactone <=> D-Glucarate. D-Glucuronolactone + NAD+ + 2 H2O <=> D-Glucarate + NADH + H+ (R02957, EC 1.2.1.3). Catalysed by aldehyde dehydrogenase (NAD+): A2T55_03695, A2T55_06735, A2T55_14780.
* D-Glucarate <=> 5-Dehydro-4-deoxy-D-glucarate. D-Glucarate <=> 5-Dehydro-4-deoxy-D-glucarate + H2O (R02752, EC 4.2.1.40). Catalysed by glucarate dehydratase: A2T55_01735, gudD (A2T55_01755).
* 5-Dehydro-4-deoxy-D-glucarate <=> 2,5-Dioxopentanoate. 5-Dehydro-4-deoxy-D-glucarate <=> 2,5-Dioxopentanoate + H2O + CO2 (R02279, EC 4.2.1.41). Catalysed by 5-dehydro-4-deoxyglucarate dehydratase: A2T55_01745.
* 2,5-Dioxopentanoate <=> 2-Oxoglutarate. 2,5-Dioxopentanoate + NADP+ + H2O <=> 2-Oxoglutarate + NADPH + H+ (R00264, EC 1.2.1.26, 1.2.1.3). Catalysed by aldehyde dehydrogenase (NAD+): A2T55_03695, A2T55_06735, A2T55_14780; 2,5-dioxopentanoate dehydrogenase: A2T55_01750.
* D-Glucarate <=> 2-Dehydro-3-deoxy-D-glucarate. D-Glucarate <=> 2-Dehydro-3-deoxy-D-glucarate + H2O (R08056, EC 4.2.1.40). Catalysed by glucarate dehydratase: A2T55_01735, gudD.
* D-Galactarate <=> 5-Dehydro-4-deoxy-D-glucarate. D-Galactarate <=> 5-Dehydro-4-deoxy-D-glucarate + H2O (R05608, EC 4.2.1.42). Catalysed by L-talarate/galactarate dehydratase: A2T55_01740.

The pathway described above: Ascorbate and aldarate metabolism - Brevibacterium linens BS258
KEGG pathway bly00053
Class: Metabolism > Carbohydrate metabolism
